IMP biosynthesis via de novo pathway in Smittium megazygosporum

Class: Purine metabolism. Proteins placed by automatic annotation (unreviewed entries).

Sub-pathway: 5-amino-1-(5-phospho-D-ribosyl)imidazole from N(2)-formyl-N(1)-(5-phospho-D-ribosyl)glycinamide
Step 2 of 2: phosphoribosylformylglycinamidine cyclo-ligase (EC 6.3.3.1); phosphoribosylamine--glycine ligase (EC 6.3.4.13). Genes: BB560_007266 (A0A2T9XXJ3)
  2-formamido-N(1)-(5-O-phospho-beta-D-ribosyl)acetamidine + ATP = 5-amino-1-(5-phospho-beta-D-ribosyl)imidazole + ADP + phosphate + H(+) [RHEA:23032]
  5-phospho-beta-D-ribosylamine + glycine + ATP = N(1)-(5-phospho-beta-D-ribosyl)glycinamide + ADP + phosphate + H(+) [RHEA:17453]

Sub-pathway: 5-amino-1-(5-phospho-D-ribosyl)imidazole-4-carboxylate from 5-amino-1-(5-phospho-D-ribosyl)imidazole (carboxylase route)
Step 1 of 1: phosphoribosylaminoimidazole carboxylase (EC 4.1.1.21). Genes: BB560_003326 (A0A2T9ZCD5)
  5-amino-1-(5-phospho-D-ribosyl)imidazole-4-carboxylate + H(+) = 5-amino-1-(5-phospho-beta-D-ribosyl)imidazole + CO2 [RHEA:10792]

Sub-pathway: 5-amino-1-(5-phospho-D-ribosyl)imidazole-4-carboxamide from 5-amino-1-(5-phospho-D-ribosyl)imidazole-4-carboxylate
Step 2 of 2: adenylosuccinate lyase (EC 4.3.2.2). Genes: BB560_001958 (A0A2T9ZG44)
  (2S)-2-[5-amino-1-(5-phospho-beta-D-ribosyl)imidazole-4-carboxamido]succinate = 5-amino-1-(5-phospho-beta-D-ribosyl)imidazole-4-carboxamide + fumarate [RHEA:23920]
  N(6)-(1,2-dicarboxyethyl)-AMP = fumarate + AMP [RHEA:16853]

Not placed at a step:
Other members. Genes: BB560_003861 (A0A2T9ZAR5), BB560_003695 (A0A2T9ZBA2), BB560_001042 (A0A2T9ZIQ2)
